EMBL GEMs Kriegella aquimaris DSM 19886: Amino Acid Metabolism
Organism: Kriegella aquimaris DSM 19886
5 reactions and 4 genes.
The model file names no subsystems; reactions are grouped by the subsystem or pathway that their identifiers have in BiGG, VMH, KEGG or MetaCyc, so a group may be only a fragment of its pathway.

- L-Alanine + H2O + NAD+ => H+ + NADH + Ammonium + Pyruvate in the cytosol. L-alanine dehydrogenase (EC 1.4.1.1), encoded by WP_089884630.1.
- ATP + CoA + Indole 3 acetate => AMP + Diphosphate + S-2-(indol-3-yl)acetyl-CoA in the cytosol. Phenylacetate-CoA ligase (indoleacetate), encoded by WP_089892718.1.
- L-Glutamate 5-semialdehyde + H2O + NAD+ => L-Glutamate + 2 H+ + NADH in the cytosol. PUTA3 (EC 1.2.1.88), encoded by WP_089884634.1.
- N2-Acetyl-L-ornithine + L-Glutamate <=> N-Acetyl-L-glutamate + Ornithine in the cytosol. Ornithine transacetylase (EC 2.3.1.35), encoded by WP_089884108.1.
- L-Homoserine + O-Phospho-L-serine => O-Phospho-L-homoserine + L-Serine in the cytosol. Phosphoserine:homoserine phosphotransferase, no gene assigned.